Organism: Arthrobacter psychrochitiniphilus. Proteins placed by automatic annotation (unreviewed entries).

Sub-pathway: AMP from IMP
Step 1 of 2: adenylosuccinate synthase (EC 6.3.4.4). Genes: purA (CVS29_08530, A0A2V3DTL9)
  IMP + L-aspartate + GTP = N(6)-(1,2-dicarboxyethyl)-AMP + GDP + phosphate + 2 H(+) [RHEA:15753]

Pathway: AMP biosynthesis via de novo pathway (purine metabolism) in Arthrobacter psychrochitiniphilus.
